Organism: Homo sapiens
Evidence: text mining, prediction, high-throughput screens or automatic expansion of pathway diagrams; not curated as such by hand

Text-mined or predicted regulation:
ESR1 (Estrogen receptor) induces transcription of [this gene product] [GEREDB; PMID 18511507, 20410197]
AR (Androgen receptor) induces transcription of [this gene product] [GEREDB; PMID 20534728]
DLX3 (Homeobox protein DLX-3) induces transcription of [this gene product] [ExTRI; PMID 15131259]
NR0B1 (Nuclear receptor subfamily 0 group B member 1) represses transcription of [this gene product] [GEREDB; PMID 9751505]
NR4A2 (Nuclear receptor subfamily 4 group A member 2) induces transcription of [this gene product] [ExTRI; PMID 25092869]
STAT5A (Signal transducer and activator of transcription 5A) induces transcription of [this gene product] [ExTRI; PMID 15632317]
TFAP2C (Transcription factor AP-2 gamma) induces transcription of [this gene product] [ExTRI; PMID 15131259]
Transcription factors without a cited paper, each regulates transcription of [this gene product]: CTCF, E2F1, GATA3, STAT1 [PAZAR, DoRothEA confidence D]

Target: HSD3B1
Identifier: P14060
Protein name: 3 beta-hydroxysteroid dehydrogenase/Delta 5-->4-isomerase type 1